Enterobactin biosynthesis in Photorhabdus khanii NC19

Class: Siderophore biosynthesis. Proteins placed by automatic annotation (unreviewed entries).

Member. Genes: PTE_04227 (W3V406)
  apo-[aryl-carrier protein] + CoA = holo-[aryl-carrier protein] + adenosine 3',5'-bisphosphate + H(+) [RHEA:48404]
  apo-[peptidyl-carrier protein] + CoA = holo-[peptidyl-carrier protein] + adenosine 3',5'-bisphosphate + H(+) [RHEA:46228]
